choline biosynthesis III

Organism: Zea mays Oh43
Source: MaizeGDB_E2P2_Oh43 E2P2 pathway table (computationally predicted pathway/genome database)

Reaction steps:
1. H+ + phosphocholine + CTP => CDP-choline + diphosphate (EC 2.7.7.15; 2.7.7.15-RXN)
   enzyme: choline-phosphate cytidylyltransferase, encoded by Zm00039ab025270, Zm00039ab174200, Zm00039ab237870, Zm00039ab424590
2. a 1,2-diacyl-sn-glycerol + CDP-choline => a phosphatidylcholine + CMP + H+ (EC 2.7.8.2; RXN-5781)
   enzyme: diacylglycerol cholinephosphotransferase, encoded by Zm00039ab234830, Zm00039ab281750, Zm00039ab284110, Zm00039ab394420
3. a phosphatidylcholine + H2O => a phosphatidate + choline + H+ (EC 3.1.4.4; PHOSCHOL-RXN)
   enzyme: phospholipase D, encoded by Zm00039ab001420, Zm00039ab019330, Zm00039ab021760, Zm00039ab048180, Zm00039ab097640, Zm00039ab099980, Zm00039ab104590, Zm00039ab104620, Zm00039ab123510, Zm00039ab182200, Zm00039ab182210, Zm00039ab234870, Zm00039ab241110, Zm00039ab280100, Zm00039ab288740, Zm00039ab291480, Zm00039ab338550, Zm00039ab343870, Zm00039ab347190, Zm00039ab394160, Zm00039ab400410

Genes (29): Zm00039ab025270, Zm00039ab174200, Zm00039ab237870, Zm00039ab424590, Zm00039ab234830, Zm00039ab281750, Zm00039ab284110, Zm00039ab394420, Zm00039ab001420, Zm00039ab019330, Zm00039ab021760, Zm00039ab048180, Zm00039ab097640, Zm00039ab099980, Zm00039ab104590, Zm00039ab104620, Zm00039ab123510, Zm00039ab182200, Zm00039ab182210, Zm00039ab234870, Zm00039ab241110, Zm00039ab280100, Zm00039ab288740, Zm00039ab291480, Zm00039ab338550, Zm00039ab343870, Zm00039ab347190, Zm00039ab394160, Zm00039ab400410

Identifier: PWY-3561
Pathway class: Choline Biosynthesis
Evidence in the reference record: computational

Summary (from the reference record of this pathway):
General information: Choline is a fundamental metabolite in plants because of its contribution to the synthesis of the membrane phospholipid phosphatidylcholine, which accounts for 40 to 60% of lipids in non-plastid plant membranes [PMID 12215503]. Choline is also a precursor for the formation of glycine betaine (glycine betaine biosynthesis III (plants)) in certain plants such as spinach, where this osmoprotectant is accumulated and confers also tolerance to salinity, drought, and other environmental stresses. In addition choline has been recognized as an essential nutrient for humans [PMID 11481443]. The choline biosynthetic pathway enables plants to decouple choline synthesis from lipid metabolism (Kennedy pathway - diacylglycerol and triacylglycerol biosynthesis) and provides them with the metabolic flexibility to adapt to environmental conditions where large and variable amounts of choline are beneficial for survival [PMID 11461929]. Pathway information: The first step in choline biosynthesis is the direct decarboxylation of serine to ethanolamine [PMID 11461929], which is catalyzed by a serine decarboxylase unique to plants [PMID 14634155]. Ethanolamine is widely recognized as the entrance compound to choline biosynthesis. The pathway variant displayed (nucleotide pathway) represents the biosynthetic route as found in diverse plant families. The synthesis of choline from ethanolamine may take place at three parallel pathways, where three consecutive N-methylation steps are carried out either on free-bases, phospho-bases [PMID 10799484], phosphatidyl-bases [PMID 11481443] or a mixture of the latter. The synthesis of intermediates on both the phospho-base and phosphatidyl-base level includes the nucleotide pathway via CDP-phosphoaminoalcohol and the methylation pathway. However, it has been pointed out that the synthesis of phosphatidylethanolamine and phosphatidylcholine is characterized by a high degree of interaction and furcation on the various levels of arising intermediates. Consequently, it has been assumed that the reactions embedded in the nucleotide and methylation pathways may be two characteristics of one overall phosphoaminoalcohol pathway for the formation of phosphatidylcholine in plants. The release of choline from the different pathway levels is also species-specific. Phosphocholine can either be directly dephosphorylated to release choline as observed in spinach [PMID 12232019] or incorporated into phosphatidylcholine with the subsequent release of choline, as in tobacco [PMID 10806254]. The latter reaction has been shown to be specifically catalyzed by phospholipase D (phospholipases) in castor bean [PMID 8051126]. Although a well-defined physiological role of phospholipase D (PLD) still await further research, progress has been made to assign some members of the heterogeneous family of PLD's to distinct cellular functions. The remaining enzymes involved in this pathway, phosphoaminoalcohol cytidylyltransferase and CDP-aminoalcohol phosphotransferase, cover a broader spectrum of substrates. This may be beneficial to process the heterogeneous mixture of possible substrates but it also indicates that the pathway flux is probably controlled more upstream.
